Nucleotide Salvage Pathway in Methylocystis bryophila S285
Subsystem of EMBL GEMs Methylocystis bryophila S285, a genome-scale metabolic model of Methylocystis bryophila S285. It holds 74 reactions and 41 genes.
The model file names no subsystems; reactions are grouped by the subsystem or pathway that their identifiers have in BiGG, VMH, KEGG or MetaCyc, so a group may be only a fragment of its pathway.

1. Adenylate kinase (ADK1), EC 2.7.4.3
   AMP + ATP <=> 2 ADP  (cytosol)
   Genes: WP_085772407.1

2. Adentylate kinase (GTP) (ADK3), EC 2.7.4.4
   AMP + GTP <=> ADP + GDP  (cytosol)
   Genes: WP_085772407.1

3. Adenylate cyclase (ADNCYC), EC 4.6.1.1
   ATP => CAMP + Diphosphate  (cytosol)
   Genes: WP_085770097.1 or WP_085773048.1

4. 3',5'-cyclic-nucleotide phosphodiesterase (PDE1), EC 3.1.4.53
   CAMP + H2O => AMP + H+  (cytosol)
   Genes: WP_085771320.1

5. ADPribose diphosphatase (ADPRDP), EC 3.6.1.13
   ADPribose + H2O => AMP + 2 H+ + Alpha-D-Ribose 5-phosphate  (cytosol)
   Genes: WP_085773844.1

6. Adenine phosphoribosyltransferase (ADPT), EC 2.4.2.8
   Adenine + 5-Phospho-alpha-D-ribose 1-diphosphate => AMP + Diphosphate  (cytosol)
   Genes: WP_085771821.1

7. ATP amine hydrolysis (spontaneous) (ATPHs), EC 3.5.4.18
   ATP + H+ + H2O => ITP + Ammonium  (cytosol)
   Genes: none (spontaneous)

8. Adentylate kinase (ITP) (ADK4)
   AMP + ITP <=> ADP + IDP  (cytosol)
   Genes: WP_085772407.1

9. Nucleoside triphosphate pyrophosphorylase (itp) (NTPP9), EC 3.6.1.8
   H2O + ITP => H+ + IMP + Diphosphate  (cytosol)
   Genes: WP_085771756.1

10. Cytosine deaminase (CSND), EC 3.5.4.1
   Cytosine + H+ + H2O => Ammonium + Uracil  (cytosol)
   Genes: WP_085772758.1

11. Deoxyuridine phosphorylase (DURIPP), EC 2.4.2.4
   Deoxyuridine + Phosphate <=> 2-Deoxy-D-ribose 1-phosphate + Uracil  (cytosol)

12. Purine-nucleoside phosphorylase (Deoxyinosine) (PUNP6), EC 2.4.2.4
   Deoxyinosine + Phosphate <=> 2-Deoxy-D-ribose 1-phosphate + Hypoxanthine  (cytosol)

13. Hypoxanthine phosphoribosyltransferase (Hypoxanthine) (HXPRT), EC 2.4.2.8
   Hypoxanthine + 5-Phospho-alpha-D-ribose 1-diphosphate => IMP + Diphosphate  (cytosol)
   Genes: WP_085773568.1 or WP_085773894.1

14. Cytidylate kinase (CMP) (CYTK1), EC 2.7.4.25
   ATP + CMP <=> ADP + CDP  (cytosol)
   Genes: WP_085770654.1 or WP_085773200.1

15. Nucleoside-diphosphate kinase (ATP:CDP) (NDPK3), EC 2.7.4.6
   ATP + CDP <=> ADP + CTP  (cytosol)
   Genes: WP_085772407.1 or WP_085773531.1

16. Nucleoside triphosphate pyrophosphorylase (ctp) (NTPP4), EC 3.6.1.8
   CTP + H2O => CMP + H+ + Diphosphate  (cytosol)
   Genes: WP_085773309.1 or WP_085773417.1

17. Ribonucleoside-diphosphate reductase (CDP) (RNDR3), EC 1.17.4.1
   CDP + Reduced thioredoxin => DCDP + H2O + Oxidized thioredoxin  (cytosol)
   Genes: WP_085770173.1 or WP_085770383.1 or WP_085772511.1

18. Cytidylate kinase (dCMP) (CYTK2), EC 2.7.4.25
   ATP + DCMP <=> ADP + DCDP  (cytosol)
   Genes: WP_085770654.1 or WP_085773200.1

19. Nucleoside-diphosphate kinase (ATP:dCDP) (NDPK7), EC 2.7.4.6
   ATP + DCDP <=> ADP + DCTP  (cytosol)
   Genes: WP_085772407.1 or WP_085773531.1

20. DCTP deaminase (DCTPD), EC 3.5.4.13
   DCTP + H+ + H2O => DUTP + Ammonium  (cytosol)
   Genes: WP_085770375.1

21. DUTP diphosphatase (DUTPDP), EC 3.6.1.23
   DUTP + H2O => DUMP + H+ + Diphosphate  (cytosol)
   Genes: WP_085770802.1

22. 5'-nucleotidase (dUMP) (NTD1), EC 3.1.3.89
   DUMP + H2O => Deoxyuridine + Phosphate  (cytosol)
   Genes: WP_085772965.1

23. Deoxyuridine kinase (ATP:Deoxyuridine) (DURIK1), EC 2.7.1.21
   ATP + Deoxyuridine => ADP + DUMP + H+  (cytosol)

24. Thymidylate synthase (TMDS), EC 2.1.1.45
   DUMP + 5,10-Methylenetetrahydrofolate => 7,8-Dihydrofolate + DTMP  (cytosol)
   Genes: WP_085770145.1 or WP_085770315.1

25. DTMP kinase (DTMPK), EC 2.7.4.9
   ATP + DTMP <=> ADP + DTDP  (cytosol)
   Genes: WP_085773338.1

26. Nucleoside-diphosphate kinase (ATP:dTDP) (NDPK4), EC 2.7.4.6
   ATP + DTDP <=> ADP + DTTP  (cytosol)
   Genes: WP_085772407.1 or WP_085773531.1

27. Nucleoside triphosphate pyrophosphorylase (dttp) (NTPP7), EC 3.6.1.19
   DTTP + H2O => DTMP + H+ + Diphosphate  (cytosol)
   Genes: WP_085773309.1

28. 5'-nucleotidase (dTMP) (NTD5), EC 3.1.3.89
   DTMP + H2O => Phosphate + Thymidine  (cytosol)
   Genes: WP_085772965.1

29. Thymidine kinase (ATP:thymidine) (TMDK1), EC 2.7.1.21
   ATP + Thymidine => ADP + DTMP + H+  (cytosol)

30. Uridylate kinase (dUMP) (URIDK2r), EC 2.7.4.9
   ATP + DUMP <=> ADP + DUDP  (cytosol)
   Genes: WP_085770654.1 or WP_085771645.1 or WP_085773200.1

31. Nucleoside-diphosphate kinase (ATP:dUDP) (NDPK6), EC 2.7.4.6
   ATP + DUDP <=> ADP + DUTP  (cytosol)
   Genes: WP_085772407.1 or WP_085773531.1

32. Nucleoside triphosphate pyrophosphorylase (dctp) (NTPP3), EC 3.6.1.65
   DCTP + H2O => DCMP + H+ + Diphosphate  (cytosol)
   Genes: WP_085773309.1 or WP_085773417.1

33. 5'-nucleotidase (dCMP) (NTD3), EC 3.1.3.89
   DCMP + H2O => Deoxycytidine + Phosphate  (cytosol)
   Genes: WP_085772965.1

34. Diguanylate cyclase (DGUNC)
   2 GTP => 2 Diphosphate + Cyclic diguanosine monophosphate  (cytosol)
   Genes: WP_085770213.1 or WP_085770379.1 or WP_085770789.1 or WP_085771935.1 or WP_085773126.1 or WP_085773502.1

35. GTP diphosphohydrolase (GTPH1), EC 3.6.1.5
   GTP + 2 H2O => GMP + 2 H+ + 2 Phosphate  (cytosol)
   Genes: WP_085771856.1

36. Guanylate kinase (GMP:ATP) (GK1), EC 2.7.4.8
   ATP + GMP <=> ADP + GDP  (cytosol)
   Genes: WP_085773743.1

37. 5'-nucleotidase (GMP) (NTD9), EC 3.1.3.5
   GMP + H2O => Guanosine + Phosphate  (cytosol)
   Genes: WP_085772965.1

38. GTP amine hydrolysis (spontaneous) (GTPHs)
   GTP + H+ + H2O => Ammonium + XTP  (cytosol)
   Genes: none (spontaneous)

39. Nucleoside triphosphate pyrophosphorylase (xtp) (NTPP11), EC 3.6.1.66
   H2O + XTP => H+ + Diphosphate + Xanthosine 5'-phosphate  (cytosol)
   Genes: WP_085771756.1

40. 5'-nucleotidase (XMP) (NTD10), EC 3.1.3.5
   H2O + Xanthosine 5'-phosphate => Phosphate + Xanthosine  (cytosol)
   Genes: WP_085772965.1

41. Xanthosine hydrolase (XTSNH), EC 3.2.2.1
   H2O + Xanthosine => D-Ribose + Xanthine  (cytosol)

42. Xanthine phosphoribosyltransferase (XPPT), EC 2.4.2.8
   5-Phospho-alpha-D-ribose 1-diphosphate + Xanthine => Diphosphate + Xanthosine 5'-phosphate  (cytosol)
   Genes: WP_085773568.1

43. Guanylate cyclase (GUACYC), EC 4.6.1.2
   GTP => 3',5'-Cyclic GMP + Diphosphate  (cytosol)
   Genes: WP_085770097.1

44. 3',5'-cyclic-nucleotide phosphodiesterase (PDE4), EC 3.1.4.35
   3',5'-Cyclic GMP + H2O => GMP + H+  (cytosol)
   Genes: WP_085771320.1

45. Guanine deaminase (GUAD), EC 3.5.4.3
   Guanine + H+ + H2O => Ammonium + Xanthine  (cytosol)
   Genes: WP_085773819.1

46. Guanine phosphoribosyltransferase (GUAPRT), EC 2.4.2.8
   Guanine + 5-Phospho-alpha-D-ribose 1-diphosphate => GMP + Diphosphate  (cytosol)
   Genes: WP_085773568.1 or WP_085773894.1

47. Linear diguanylate phosphodiesterase (LDGUNPD)
   H2O + 5-Phosphoguanylyl(3->5)guanosine => 2 GMP + H+  (cytosol)

48. Nucleoside-diphosphate kinase (ATP:GDP) (NDPK1), EC 2.7.4.6
   ATP + GDP <=> ADP + GTP  (cytosol)
   Genes: WP_085772407.1 or WP_085773531.1

49. Nucleoside-diphosphate kinase (ATP:UDP) (NDPK2), EC 2.7.4.6
   ATP + UDP <=> ADP + UTP  (cytosol)
   Genes: WP_085772407.1 or WP_085773531.1

50. Nucleoside triphosphate pyrophosphorylase (utp) (NTPP8), EC 3.6.1.8
   H2O + UTP => H+ + Diphosphate + UMP  (cytosol)
   Genes: WP_085773309.1

51. 5'-nucleotidase (UMP) (NTD2), EC 3.1.3.5
   H2O + UMP => Phosphate + Uridine  (cytosol)
   Genes: WP_085772965.1 or WP_085773721.1

52. Uridine kinase  ATPUridine (URIK1), EC 2.7.1.48
   ATP + Uridine => ADP + H+ + UMP  (cytosol)

53. UMP kinase (UMPK), EC 2.7.4.4
   ATP + UMP <=> ADP + UDP  (cytosol)
   Genes: WP_085770654.1 or WP_085771645.1 or WP_085773200.1 or WP_085773663.1

54. Nicotinate-nucleotide adenylyltransferase (NNATr), EC 2.7.7.18
   ATP + H+ + Nicotinate D-ribonucleotide <=> Deamino-NAD+ + Diphosphate  (cytosol)
   Genes: WP_085770356.1

55. 5'-nucleotidase (CMP) (NTD4), EC 3.1.3.91
   CMP + H2O => Cytidine + Phosphate  (cytosol)
   Genes: WP_085772965.1 or WP_085773721.1

56. 5'-nucleotidase (AMP) (NTD7), EC 3.1.3.5
   AMP + H2O => Adenosine + Phosphate  (cytosol)
   Genes: WP_085772965.1

57. Adenosine deaminase (ADA), EC 3.5.4.4
   Adenosine + H+ + H2O => Inosine + Ammonium  (cytosol)
   Genes: WP_085773361.1

58. Insosine kinase (INSK), EC 2.7.1.73
   ATP + Inosine => ADP + H+ + IMP  (cytosol)

59. Adenosine kinase (ADNK1), EC 2.7.1.74
   Adenosine + ATP => ADP + AMP + H+  (cytosol)
   Genes: WP_085771876.1 or WP_085772407.1

60. Nucleoside triphosphate pyrophosphorylase (gtp) (NTPP2), EC 3.6.1.8
   GTP + H2O => GMP + H+ + Diphosphate  (cytosol)
   Genes: WP_085773309.1

61. Nucleoside triphosphate pyrophosphorylase (atp) (NTPP6), EC 3.6.1.8
   ATP + H2O => AMP + H+ + Diphosphate  (cytosol)
   Genes: WP_085773309.1

62. Ribonucleoside-diphosphate reductase (ADP) (RNDR1), EC 1.17.4.1
   ADP + Reduced thioredoxin => DADP + H2O + Oxidized thioredoxin  (cytosol)
   Genes: WP_085770173.1 or WP_085770383.1 or WP_085772511.1

63. Deoxyadenylate kinase (DADK), EC 2.7.4.3
   ATP + DAMP <=> ADP + DADP  (cytosol)
   Genes: WP_085769969.1 or WP_085772407.1

64. Nucleoside-diphosphate kinase (ATP:dADP) (NDPK8), EC 2.7.4.6
   ATP + DADP <=> ADP + DATP  (cytosol)
   Genes: WP_085772407.1 or WP_085773531.1

65. Nucleoside triphosphate pyrophosphorylase (datp) (NTPP5), EC 3.6.1.19
   DATP + H2O => DAMP + H+ + Diphosphate  (cytosol)
   Genes: WP_085773309.1

66. 5'-nucleotidase (dAMP) (NTD6), EC 3.1.3.89
   DAMP + H2O => Deoxyadenosine + Phosphate  (cytosol)
   Genes: WP_085772965.1

67. Deoxyadenosine deaminase (DADA), EC 3.5.4.4
   Deoxyadenosine + H+ + H2O => Deoxyinosine + Ammonium  (cytosol)
   Genes: WP_085773361.1

68. Ribonucleoside-diphosphate reductase (GDP) (RNDR2), EC 1.17.4.1
   GDP + Reduced thioredoxin => DGDP + H2O + Oxidized thioredoxin  (cytosol)
   Genes: WP_085770173.1 or WP_085770383.1 or WP_085772511.1

69. Deoxyguanylate kinase (dGMP:ATP) (DGK1), EC 2.7.4.8
   ATP + DGMP <=> ADP + DGDP  (cytosol)
   Genes: WP_085773743.1

70. Nucleoside-diphosphate kinase (ATP:dGDP) (NDPK5), EC 2.7.4.6
   ATP + DGDP <=> ADP + DGTP  (cytosol)
   Genes: WP_085772407.1 or WP_085773531.1

71. Nucleoside triphosphate pyrophosphorylase (dgtp) (NTPP1), EC 3.6.1.19
   DGTP + H2O => DGMP + H+ + Diphosphate  (cytosol)
   Genes: WP_085773309.1

72. 5'-nucleotidase (dGMP) (NTD8), EC 3.1.3.89
   DGMP + H2O => Deoxyguanosine + Phosphate  (cytosol)
   Genes: WP_085772965.1

73. Nucleoside triphosphate tripolyhydrolase (NTPTP1), EC 3.1.5.1
   DGTP + H2O => Deoxyguanosine + Inorganic triphosphate  (cytosol)
   Genes: WP_085773062.1

74. Ribonucleoside-diphosphate reductase (UDP) (RNDR4), EC 1.17.4.1
   Reduced thioredoxin + UDP => DUDP + H2O + Oxidized thioredoxin  (cytosol)
   Genes: WP_085770173.1 or WP_085770383.1 or WP_085772511.1